AMP biosynthesis via salvage pathway in Achromobacter insolitus

Class: Purine metabolism. Proteins placed by automatic annotation (unreviewed entries).

Sub-pathway: AMP from ADP
Step 1 of 1: adenylate kinase (EC 2.7.4.3). Genes: adk (LMG6000_05086, A0A6S7FG22)
  AMP + ATP = 2 ADP [RHEA:12973]

Sub-pathway: AMP from adenine
Step 1 of 1: adenine phosphoribosyltransferase (EC 2.4.2.7). Genes: apt (LMG6000_02977, A0A6S7FA89)
  AMP + diphosphate = 5-phospho-alpha-D-ribose 1-diphosphate + adenine [RHEA:16609]
